Organism: Pandoraea eparura. Proteins placed by automatic annotation (unreviewed entries).

Other members. Genes: PEP31012_00946 (A0A5E4SQG4)

Pathway: L-methionine biosynthesis via salvage pathway (amino-acid biosynthesis) in Pandoraea eparura.
